# Protein export - Apilactobacillus apinorum
KEGG pathway aapn03060
Organism: Apilactobacillus apinorum (Prokaryotes > Bacteria > Bacilli > Apilactobacillus)
Genes are placed on KEGG's reference pathway by orthology. The organism may not use every step.
Class: Genetic Information Processing > Folding, sorting and degradation

Genes:
* AAPFHON13_10300: secY Protein translocase subunit SecY [K03076]
* AAPFHON13_03520: Protein translocase subunit secE/sec61 gamma [K03073]
* AAPFHON13_04080: secG Preprotein translocase subunit SecG [K03075]
* AAPFHON13_05200: Preprotein translocase subunit YajC [K03210]
* AAPFHON13_07310: Membrane protein insertase, YidC/Oxa1 family (Precursor) [K03217]
* AAPFHON13_14200: yidC Membrane protein insertase YidC [K03217]
* AAPFHON13_03870: secA Protein translocase subunit SecA [K03070; EC 7.4.2.8]
* AAPFHON13_06740: ffh Signal recognition particle protein [K03106; EC 3.6.5.4]
* AAPFHON13_06760: ftsY Signal recognition particle receptor FtsY [K03110]
* AAPFHON13_14150: Signal peptidase I [K03100; EC 3.4.21.89]
* AAPFHON13_06470: lspA Lipoprotein signal peptidase [K03101; EC 3.4.23.36]
